Adenosylcobalamin biosynthesis in Gallaecimonas xiamenensis 3-C-1

Class: Cofactor biosynthesis. Proteins placed by automatic annotation (unreviewed entries).

Sub-pathway: adenosylcobalamin from cob(II)yrinate a,c-diamide
Step 2 of 7: corrinoid adenosyltransferase (EC 2.5.1.17). Genes: B3C1_17372 (K2JBT9)
  2 cob(II)yrinate a,c diamide + reduced [electron-transfer flavoprotein] + 2 ATP = 2 adenosylcob(III)yrinate a,c-diamide + 2 triphosphate + oxidized [electron-transfer flavoprotein] + 3 H(+) [RHEA:11528]
  2 cob(II)alamin + reduced [electron-transfer flavoprotein] + 2 ATP = 2 adenosylcob(III)alamin + 2 triphosphate + oxidized [electron-transfer flavoprotein] + 3 H(+) [RHEA:28671]

Not placed at a step:
Other members. Genes: B3C1_15017 (K2JWL7)
